Organism: Saezia sanguinis. Proteins placed by automatic annotation (unreviewed entries).

Sub-pathway: isocitrate from oxaloacetate
Step 1 of 2: citrate synthase (unknown stereospecificity) (EC 2.3.3.16); citrate (Si)-synthase (EC 2.3.3.1). Genes: aarA (CUZ56_00821, A0A433SHV5)
  oxaloacetate + acetyl-CoA + H2O = citrate + CoA + H(+) [RHEA:16845]
Step 2 of 2: aconitate hydratase (EC 4.2.1.3); 2-methylisocitrate dehydratase (EC 4.2.1.99). Genes: acn (CUZ56_01622, A0A433SDL9), acnB (CUZ56_00627, A0A433SHE6)
  citrate = D-threo-isocitrate [RHEA:10336]
  (2S,3R)-3-hydroxybutane-1,2,3-tricarboxylate = 2-methyl-cis-aconitate + H2O [RHEA:17941]

Sub-pathway: succinate from succinyl-CoA (ligase route)
Step 1 of 1: succinate--CoA ligase (ADP-forming) (EC 6.2.1.5); succinate--CoA ligase (GDP-forming) (EC 6.2.1.4). Genes: sucC (CUZ56_01698, A0A433SDS8), sucD (CUZ56_01697, A0A433SDU6)
  succinate + ATP + CoA = succinyl-CoA + ADP + phosphate [RHEA:17661]
  GTP + succinate + CoA = succinyl-CoA + GDP + phosphate [RHEA:22120]

Sub-pathway: fumarate from succinate (eukaryal route)
Step 1 of 1: succinate dehydrogenase (EC 1.3.5.1). Genes: sdhA (CUZ56_00824, A0A433SI91)
  a quinone + succinate = fumarate + a quinol [RHEA:40523]

Sub-pathway: (S)-malate from fumarate
Step 1 of 1: fumarate hydratase (EC 4.2.1.2). Genes: fumC (CUZ56_02180, A0A433SBI9)
  (S)-malate = fumarate + H2O [RHEA:12460]

Not placed at a step:
Other members. Genes: sdhD (CUZ56_00825, A0A433SHV6)

Pathway: tricarboxylic acid cycle (carbohydrate metabolism) in Saezia sanguinis.
